Pathway: Bacterial secretion system - Xanthomonas theicola
KEGG pathway xth03070
Organism: Xanthomonas theicola (Prokaryotes > Bacteria > other Gammaproteobacteria > Xanthomonas)
Genes are placed on KEGG's reference pathway by orthology. The organism may not use every step.
Only part of this genome's gene assignments is listed here.
Class: Environmental Information Processing > Membrane transport

Gram-negative bacteria secrete a wide range of proteins whose functions include biogenesis of organelles, such as pilli and flagella, nutrient acquisition, virulence, and efflux of drugs and other toxins. Six distinct secretion systems have been shown to mediate protein export through the inner and outer membranes of Gram-negative bacteria. These pathways are highly conserved throughout the Gram-negative bacterial species. In Gram-positive bacteria, secreted proteins are commonly translocated across the single membrane by the Sec pathway or the two-arginine (Tat) pathway.

## Genes
  gspD (G4Q83_14105): general secretion pathway protein D [K02453]
  gspE (G4Q83_14155): type II secretion system ATPase GspE [K02454; EC 7.4.2.8]
  G4Q83_15640: type II/IV secretion system protein [K02454; EC 7.4.2.8]
  gspG (G4Q83_14145): general secretion pathway protein G [K02456]
  secA (G4Q83_13770): preprotein translocase subunit SecA [K03070; EC 7.4.2.8]
  secB (G4Q83_18875): protein-export chaperone SecB [K03071]
  secD (G4Q83_12550): preprotein translocase subunit SecD [K03072]
  secE (G4Q83_15000): preprotein translocase subunit SecE [K03073]
  secF (G4Q83_12545): preprotein translocase subunit SecF [K03074]
  secG (G4Q83_02165): preprotein translocase subunit SecG [K03075]
  secY (G4Q83_14830): preprotein translocase subunit SecY [K03076]
  ffh (G4Q83_06470): signal recognition particle protein [K03106; EC 3.6.5.4]
  ftsY (G4Q83_06260): signal recognition particle-docking protein FtsY [K03110]
  tatA (G4Q83_16660): sec-independent protein translocase protein TatA [K03116]
  tatB (G4Q83_16665): sec-independent protein translocase protein TatB [K03117]
  tatC (G4Q83_16670): sec-independent protein translocase protein TatC [K03118]
  virB11 (G4Q83_07345): P-type DNA transfer ATPase VirB11 [K03196; EC 7.4.2.8]
  G4Q83_07365: VirB4 family type IV secretion/conjugal transfer ATPase [K03199; EC 7.4.2.8]
  G4Q83_19220: type IV secretory system conjugative DNA transfer family protein [K03205; EC 7.4.2.8]
  traG (G4Q83_22380): IncP-type conjugal transfer protein TraG [K03205; EC 7.4.2.8]
  yajC (G4Q83_12555): preprotein translocase subunit YajC [K03210]
  yidC (G4Q83_18380): membrane protein insertase YidC [K03217]
  G4Q83_01375: EscN/YscN/HrcN family type III secretion system ATPase [K03224; EC 7.4.2.8]
  flhB (G4Q83_01345): type III secretion protein U [K03229]
  G4Q83_03305: TolC family outer membrane protein [K12340]
